MapMan bin: Amino acid metabolism > biosynthesis > glutamate family > glutamate-derived amino acids > proline
Species: Capsicum annuum
Database: MapMan bin assignment (PLAZA 5.0)
Identifier: 4.1.1.1.4
Parent bin: Amino acid metabolism > biosynthesis > glutamate family > glutamate-derived amino acids
Child terms with annotated genes: Amino acid metabolism > biosynthesis > glutamate family > glutamate-derived amino acids > proline > main pathway (2); Amino acid metabolism > biosynthesis > glutamate family > glutamate-derived amino acids > proline > alternative pathway (1)

Amino acid metabolism > biosynthesis > glutamate family > glutamate-derived amino acids > proline > main pathway (2):
- CAN.G55.4
- CAN.G56.12

Amino acid metabolism > biosynthesis > glutamate family > glutamate-derived amino acids > proline > alternative pathway (1):
- CAN.G42.14
